# Carbon fixation pathways in prokaryotes - Treponema socranskii subsp. buccale
KEGG pathway tsk00720
Organism: Treponema socranskii subsp. buccale (Prokaryotes > Bacteria > Spirochaetota > Treponema)
Projected from a reference pathway through KEGG orthologs, so not all of it need apply to this organism.
Class: Metabolism > Energy metabolism

[Phosphate acetyltransferase-acetate kinase pathway, acetyl-CoA => acetate (module M00579, complete in this genome)]
(1) Acetyl-CoA <=> Acetyl phosphate. Acetyl-CoA + Orthophosphate <=> CoA + Acetyl phosphate (R00230, EC 2.3.1.8). Catalysed by phosphate acetyltransferase: pta (HRI97_03760).
(2) Acetyl phosphate <=> Acetate. ATP + Acetate <=> ADP + Acetyl phosphate (R00315, EC 2.7.2.1). Catalysed by acetate kinase: HRI97_01375.

[Further reactions]
Fumarate <=> (S)-Malate. (S)-Malate <=> Fumarate + H2O (R01082, EC 4.2.1.2). Catalysed by fumarate hydratase, class II: fumC (HRI97_05905).
Acetyl-CoA => Pyruvate. 2 Reduced ferredoxin + Acetyl-CoA + CO2 + 2 H+ <=> 2 Oxidized ferredoxin + Pyruvate + CoA (R01196, EC 1.2.7.1). Catalysed by pyruvate-ferredoxin/flavodoxin oxidoreductase: nifJ (HRI97_09500).
Acetyl-CoA => Pyruvate. Pyruvate + CoA + Oxidized flavodoxin <=> Acetyl-CoA + CO2 + Reduced flavodoxin (R10866, EC 1.2.8.1). Catalysed by pyruvate-ferredoxin/flavodoxin oxidoreductase: nifJ.
Pyruvate => Phosphoenolpyruvate. ATP + Pyruvate + Orthophosphate <=> AMP + Phosphoenolpyruvate + Diphosphate (R00206, EC 2.7.9.1). Catalysed by pyruvate, orthophosphate dikinase: HRI97_00195.
2-Oxoglutarate => Isocitrate. Isocitrate + NADP+ <=> 2-Oxoglutarate + CO2 + NADPH + H+ (R00267, EC 1.1.1.42). Catalysed by isocitrate dehydrogenase: HRI97_01000.
Isocitrate => cis-Aconitate. Isocitrate <=> cis-Aconitate + H2O (R01900, EC 4.2.1.3). Catalysed by aconitate hydratase A / 2-methylisocitrate dehydratase: HRI97_04235.
cis-Aconitate => Citrate. Citrate <=> cis-Aconitate + H2O (R01325, EC 4.2.1.3). Catalysed by aconitate hydratase A / 2-methylisocitrate dehydratase: HRI97_04235.
Formate + Tetrahydrofolate => 10-Formyltetrahydrofolate. Tetrahydrofolate + Formate + ATP <=> ADP + Orthophosphate + 10-Formyltetrahydrofolate (R00943, EC 6.3.4.3). Catalysed by formate--tetrahydrofolate ligase: HRI97_05075.
10-Formyltetrahydrofolate => 5,10-Methenyltetrahydrofolate. 5,10-Methenyltetrahydrofolate + H2O <=> 10-Formyltetrahydrofolate + H+ (R01655, EC 3.5.4.9). Catalysed by methylenetetrahydrofolate dehydrogenase (NADP+) / methenyltetrahydrofolate cyclohydrolase: folD (HRI97_09850).
5,10-Methenyltetrahydrofolate => 5,10-Methylenetetrahydrofolate. 5,10-Methylenetetrahydrofolate + NADP+ <=> 5,10-Methenyltetrahydrofolate + NADPH (R01220, EC 1.5.1.5). Catalysed by methylenetetrahydrofolate dehydrogenase (NADP+) / methenyltetrahydrofolate cyclohydrolase: folD.
Acetate => Acetyl-CoA. ATP + Acetate + CoA <=> AMP + Diphosphate + Acetyl-CoA (R00235, EC 6.2.1.1). Catalysed by acetyl-CoA synthetase: HRI97_01920.

[Modules complete in this genome]
Phosphate acetyltransferase-acetate kinase pathway, acetyl-CoA => acetate (M00579)
